Organism: Dioscorea dumetorum
Source: MapMan bin assignment (PLAZA 5.0)

Genes assigned to this bin (2):
- DDU469G0225
- DDU289G0008

MapMan bin: Protein biosynthesis > translation initiation > Pre-Initiation Complex (PIC) module > eIF2 Met-tRNA binding factor activity > eIF2 Met-tRNA binding factor complex > component eIF2-gamma
Identifier: 17.4.1.2.1.3
Parent bin: Protein biosynthesis > translation initiation > Pre-Initiation Complex (PIC) module > eIF2 Met-tRNA binding factor activity > eIF2 Met-tRNA binding factor complex
